# Acarbose and validamycin biosynthesis - Streptomyces harbinensis
KEGG pathway shar00525
Organism: Streptomyces harbinensis (Prokaryotes > Bacteria > Actinomycetota > Streptomyces)
Genes are placed on KEGG's reference pathway by orthology. The organism may not use every step.
Only part of this genome's gene assignments is listed here.
Class: Metabolism > Biosynthesis of other secondary metabolites

## Reactions
  Acarbose => Acarbose 7IV-phosphate. ATP + Acarbose <=> ADP + Acarbose 7IV-phosphate (R11184, EC 2.7.1.187). Catalysed by acarbose 7IV-phosphotransferase: HUT13_23360.
  D-Glucose 1-phosphate => dTDP-glucose. dTTP + D-Glucose 1-phosphate <=> Diphosphate + dTDP-glucose (R02328, EC 2.7.7.24). Catalysed by glucose-1-phosphate thymidylyltransferase: HUT13_24945.
  dTDP-glucose => dTDP-4-oxo-6-deoxy-D-glucose. dTDP-glucose <=> dTDP-4-oxo-6-deoxy-D-glucose + H2O (R06513, EC 4.2.1.46). Catalysed by dTDP-glucose 4,6-dehydratase: rfbB (HUT13_24950), HUT13_25080.
